# RNA processing > RNA 3'-end processing > mRNA polyadenylation > Cleavage Stimulatory Factor (CstF) complex > component ESP1

Organism: Avicennia marina
Source: MapMan bin assignment (PLAZA 5.0)

Genes assigned to this bin (1):
- MSTRG.11071

Identifier: 16.3.1.3.4
Parent bin: RNA processing > RNA 3'-end processing > mRNA polyadenylation > Cleavage Stimulatory Factor (CstF) complex
